Organism: Halorhabdus tiamatea SARL4B. Proteins placed by automatic annotation (unreviewed entries).

Sub-pathway: L-seryl-tRNA(Sec) from L-serine and tRNA(Sec)
Step 1 of 1: serine--tRNA ligase (EC 6.1.1.11). Genes: serS (HTIA_1345, F7PK39)
  tRNA(Sec) + L-serine + ATP = L-seryl-tRNA(Sec) + AMP + diphosphate + H(+) [RHEA:42580]
  tRNA(Ser) + L-serine + ATP = L-seryl-tRNA(Ser) + AMP + diphosphate + H(+) [RHEA:12292]

Pathway: selenocysteinyl-tRNA(Sec) biosynthesis (aminoacyl-trna biosynthesis) in Halorhabdus tiamatea SARL4B.
